Organism: Ustilago hordei. Proteins placed by automatic annotation (unreviewed entries).

Sub-pathway: UDP-alpha-D-xylose from UDP-alpha-D-glucuronate
Step 1 of 1: UDP-glucuronate decarboxylase (EC 4.1.1.35). Genes: UHOR_04460 (I2FZR0)
  UDP-alpha-D-glucuronate + H(+) = UDP-alpha-D-xylose + CO2 [RHEA:23916]

Pathway: UDP-alpha-D-xylose biosynthesis (nucleotide-sugar biosynthesis) in Ustilago hordei.
